Pathway: Acarbose and validamycin biosynthesis - Burkholderia seminalis
KEGG pathway bsem00525
Organism: Burkholderia seminalis (Prokaryotes > Bacteria > Betaproteobacteria > Burkholderia)
The steps and any description are KEGG's general ones. This genome's genes are matched to them by orthology.
Class: Metabolism > Biosynthesis of other secondary metabolites

[Reactions]
* D-Glucose 1-phosphate => dTDP-glucose. dTTP + D-Glucose 1-phosphate <=> Diphosphate + dTDP-glucose (R02328, EC 2.7.7.24). Catalysed by glucose-1-phosphate thymidylyltransferase: WJ12_16005, WJ12_03980, WJ12_03485.
* dTDP-glucose => dTDP-4-oxo-6-deoxy-D-glucose. dTDP-glucose <=> dTDP-4-oxo-6-deoxy-D-glucose + H2O (R06513, EC 4.2.1.46). Catalysed by dTDP-glucose 4,6-dehydratase: WJ12_15990, WJ12_03975, WJ12_03480.
